Organism: Platysternon megacephalum. Proteins placed by automatic annotation (unreviewed entries).

Member: very-long-chain 3-oxoacyl-CoA synthase (EC 2.3.1.199). Genes: ELOVL2 (DR999_PMT07904, A0A4D9ECP4)
  a very-long-chain acyl-CoA + malonyl-CoA + H(+) = a very-long-chain 3-oxoacyl-CoA + CO2 + CoA [RHEA:32727]
Member: very-long-chain 3-oxoacyl-CoA synthase (EC 2.3.1.199). Genes: ELOVL5 (DR999_PMT10467, A0A4D9EHE7)
  a very-long-chain acyl-CoA + malonyl-CoA + H(+) = a very-long-chain 3-oxoacyl-CoA + CO2 + CoA [RHEA:32727]
  (5Z,8Z,11Z,14Z)-eicosatetraenoyl-CoA + malonyl-CoA + H(+) = (7Z,10Z,13Z,16Z)-3-oxodocosatetraenoyl-CoA + CO2 + CoA [RHEA:36475]
  (9Z)-octadecenoyl-CoA + malonyl-CoA + H(+) = 3-oxo-(11Z)-eicosenoyl-CoA + CO2 + CoA [RHEA:36511]
  (9Z,12Z,15Z)-octadecatrienoyl-CoA + malonyl-CoA + H(+) = (11Z,14Z,17Z)-3-oxoeicosatrienoyl-CoA + CO2 + CoA [RHEA:36523]
  (9Z,12Z)-octadecadienoyl-CoA + malonyl-CoA + H(+) = (11Z,14Z)-3-oxoicosa-11,14-dienoyl-CoA + CO2 + CoA [RHEA:36503]
  (11Z)-octadecenoyl-CoA + malonyl-CoA + H(+) = 3-oxo-(13Z)-eicosenoyl-CoA + CO2 + CoA [RHEA:39679]
  (6Z,9Z,12Z)-octadecatrienoyl-CoA + malonyl-CoA + H(+) = 3-oxo-(8Z,11Z,14Z)-eicosatrienoyl-CoA + CO2 + CoA [RHEA:35379]
  (6Z,9Z,12Z,15Z)-octadecatetraenoyl-CoA + malonyl-CoA + H(+) = 3-oxo-(8Z,11Z,14Z,17Z)-eicosatetraenoyl-CoA + CO2 + CoA [RHEA:35391]
  (9Z)-hexadecenoyl-CoA + malonyl-CoA + H(+) = 3-oxo-(11Z)-octadecenoyl-CoA + CO2 + CoA [RHEA:39675]
Other members. Genes: DR999_PMT15376 (A0A4D9DWE4), DR999_PMT15390 (A0A4D9E159), DR999_PMT15395 (A0A4D9E5P8), DR999_PMT15399 (A0A4D9E5Q5)

Pathway: polyunsaturated fatty acid biosynthesis (lipid metabolism) in Platysternon megacephalum.
